L-valine biosynthesis in Niallia taxi

Class: Amino-acid biosynthesis. Proteins placed by automatic annotation (unreviewed entries).

Sub-pathway: L-valine from pyruvate
Step 1 of 4: acetolactate synthase (EC 2.2.1.6). Genes: ilvN (EM808_05855, A0A437KD70), ilvB (EM808_05850, A0A437KDI8)
  2 pyruvate + H(+) = (2S)-2-acetolactate + CO2 [RHEA:25249]
Step 2 of 4: ketol-acid reductoisomerase (NADP(+)) (EC 1.1.1.86); ketol-acid reductoisomerase [NAD(P)(+)] (EC 1.1.1.383). Genes: ilvC (EM808_05860, A0A437KDD0)
  (2R)-2,3-dihydroxy-3-methylbutanoate + NADP(+) = (2S)-2-acetolactate + NADPH + H(+) [RHEA:22068]
  (2R,3R)-2,3-dihydroxy-3-methylpentanoate + NADP(+) = (S)-2-ethyl-2-hydroxy-3-oxobutanoate + NADPH + H(+) [RHEA:13493]
Step 3 of 4: dihydroxy-acid dehydratase (EC 4.2.1.9). Genes: ilvD (EM808_21755, A0A3S2X698)
  (2R)-2,3-dihydroxy-3-methylbutanoate = 3-methyl-2-oxobutanoate + H2O [RHEA:24809]
  (2R,3R)-2,3-dihydroxy-3-methylpentanoate = (S)-3-methyl-2-oxopentanoate + H2O [RHEA:27694]
Step 4 of 4: branched-chain-amino-acid transaminase (EC 2.6.1.42). Genes: EM808_23705 (A0A437K4W3)
  L-isoleucine + 2-oxoglutarate = (S)-3-methyl-2-oxopentanoate + L-glutamate [RHEA:24801]
  L-leucine + 2-oxoglutarate = 4-methyl-2-oxopentanoate + L-glutamate [RHEA:18321]
  L-valine + 2-oxoglutarate = 3-methyl-2-oxobutanoate + L-glutamate [RHEA:24813]
